Organism: Sulfurospirillum barnesii SES-3. Proteins placed by automatic annotation (unreviewed entries).

Sub-pathway: L-homoserine from L-aspartate
Step 1 of 3: aspartate kinase (EC 2.7.2.4). Genes: Sulba_1439 (I3XXQ3)
  L-aspartate + ATP = 4-phospho-L-aspartate + ADP [RHEA:23776]
Step 2 of 3: aspartate-semialdehyde dehydrogenase (EC 1.2.1.11). Genes: asd (Sulba_0338, I3XUP0)
  L-aspartate 4-semialdehyde + phosphate + NADP(+) = 4-phospho-L-aspartate + NADPH + H(+) [RHEA:24284]
Step 3 of 3: homoserine dehydrogenase (EC 1.1.1.3). Genes: Sulba_0187 (I3XU90)
  L-homoserine + NADP(+) = L-aspartate 4-semialdehyde + NADPH + H(+) [RHEA:15761]

Sub-pathway: L-methionine from L-homocysteine (MetE route)
Step 1 of 1: 5-methyltetrahydropteroyltriglutamate--homocysteine S-methyltransferase (EC 2.1.1.14). Genes: metE (Sulba_0881, I3XW58)
  5-methyltetrahydropteroyltri-L-glutamate + L-homocysteine = tetrahydropteroyltri-L-glutamate + L-methionine [RHEA:21196]

Sub-pathway: L-methionine from L-homocysteine (MetH route)
Step 1 of 1: methionine synthase (EC 2.1.1.13). Genes: Sulba_1538 (I3XY02)
  (6S)-5-methyl-5,6,7,8-tetrahydrofolate + L-homocysteine = (6S)-5,6,7,8-tetrahydrofolate + L-methionine [RHEA:11172]

Sub-pathway: O-acetyl-L-homoserine from L-homoserine
Step 1 of 1: homoserine O-acetyltransferase (EC 2.3.1.31). Genes: metXA (Sulba_0542, I3XV77)
  L-homoserine + acetyl-CoA = O-acetyl-L-homoserine + CoA [RHEA:13701]

Pathway: L-methionine biosynthesis via de novo pathway (amino-acid biosynthesis) in Sulfurospirillum barnesii SES-3.
